Organism: Caballeronia novacaledonica. Proteins placed by automatic annotation (unreviewed entries).

Sub-pathway: L-homoserine from L-aspartate
Step 1 of 3: aspartate kinase (EC 2.7.2.4). Genes: NOV72_04019 (A0A2U3I9M1)
  L-aspartate + ATP = 4-phospho-L-aspartate + ADP [RHEA:23776]
Step 2 of 3: aspartate-semialdehyde dehydrogenase (EC 1.2.1.11). Genes: asd (NOV72_01922, A0A2U3I3N8)
  L-aspartate 4-semialdehyde + phosphate + NADP(+) = 4-phospho-L-aspartate + NADPH + H(+) [RHEA:24284]

Sub-pathway: L-methionine from L-homocysteine (MetE route)
Step 1 of 1: 5-methyltetrahydropteroyltriglutamate--homocysteine S-methyltransferase (EC 2.1.1.14). Genes: metE (NOV72_01627, A0A2U3I2P2)
  5-methyltetrahydropteroyltri-L-glutamate + L-homocysteine = tetrahydropteroyltri-L-glutamate + L-methionine [RHEA:21196]

Sub-pathway: L-methionine from L-homocysteine (MetH route)
Step 1 of 1: methionine synthase (EC 2.1.1.13). Genes: NOV72_04677 (A0A2U3IB98)
  (6S)-5-methyl-5,6,7,8-tetrahydrofolate + L-homocysteine = (6S)-5,6,7,8-tetrahydrofolate + L-methionine [RHEA:11172]

Sub-pathway: O-succinyl-L-homoserine from L-homoserine
Step 1 of 1: homoserine O-succinyltransferase (EC 2.3.1.46). Genes: metXS (NOV72_04757, A0A2U3IBH5)
  L-homoserine + succinyl-CoA = O-succinyl-L-homoserine + CoA [RHEA:22008]

Not placed at a step:
Other members. Genes: NOV72_03638 (A0A2U3I8J5)

Pathway: L-methionine biosynthesis via de novo pathway (amino-acid biosynthesis) in Caballeronia novacaledonica.
